Organism: Sphingomonas panacis. Proteins placed by automatic annotation (unreviewed entries).

Member: 3-deoxy-8-phosphooctulonate synthase (EC 2.5.1.55). Genes: kdsA (AWL63_00700, A0A1B3Z5L7)
  D-arabinose 5-phosphate + phosphoenolpyruvate + H2O = 3-deoxy-alpha-D-manno-2-octulosonate-8-phosphate + phosphate [RHEA:14053]

Pathway: lipopolysaccharide biosynthesis (bacterial outer membrane biogenesis) in Sphingomonas panacis.
